A KEGG organism pathway
Organism: Symbiobacterium thermophilum (Prokaryotes > Bacteria > Clostridia > Symbiobacterium)
Derived from the reference map by orthology, which does not show that the pathway is active here.

Reaction sequence 1:
1. Acetyl-[acyl-carrier protein] + Malonyl-[acyl-carrier protein] => Acetoacetyl-[acp]. Acetyl-[acyl-carrier protein] + Malonyl-[acyl-carrier protein] <=> Acetoacetyl-[acp] + CO2 + Acyl-carrier protein (R04355, EC 2.3.1.179). Catalysed by 3-oxoacyl-[acyl-carrier-protein] synthase II: STH960.
2. Acetoacetyl-[acp] <=> (3R)-3-Hydroxybutanoyl-[acyl-carrier protein]. (3R)-3-Hydroxybutanoyl-[acyl-carrier protein] + NADP+ <=> Acetoacetyl-[acp] + NADPH + H+ (R04533, EC 1.1.1.100). Catalysed by 3-oxoacyl-[acyl-carrier protein] reductase: STH1451, STH1990, STH577, STH805, STH968.
3. (3R)-3-Hydroxybutanoyl-[acyl-carrier protein] <=> But-2-enoyl-[acyl-carrier protein]. (3R)-3-Hydroxybutanoyl-[acyl-carrier protein] <=> But-2-enoyl-[acyl-carrier protein] + H2O (R04428, EC 4.2.1.59). Catalysed by 3-hydroxyacyl-[acyl-carrier-protein] dehydratase: STH117.
4. But-2-enoyl-[acyl-carrier protein] <=> Butyryl-[acp]. Butyryl-[acp] + NAD+ <=> But-2-enoyl-[acyl-carrier protein] + NADH + H+ (R04429, EC 1.3.1.9). Catalysed by enoyl-[acyl-carrier protein] reductase I: STH2927. Alternatively: Butyryl-[acp] + NADP+ <=> But-2-enoyl-[acyl-carrier protein] + NADPH + H+ (R04430, EC 1.3.1.10). Catalysed by enoyl-[acyl-carrier protein] reductase I: STH2927.
5. Butyryl-[acp] + Malonyl-[acyl-carrier protein] => 3-Oxohexanoyl-[acp]. Butyryl-[acp] + Malonyl-[acyl-carrier protein] <=> 3-Oxohexanoyl-[acp] + CO2 + Acyl-carrier protein (R04952, EC 2.3.1.179). Catalysed by 3-oxoacyl-[acyl-carrier-protein] synthase II: STH960.
6. 3-Oxohexanoyl-[acp] <=> (3R)-3-Hydroxyhexanoyl-[acyl-carrier protein]. (3R)-3-Hydroxyhexanoyl-[acyl-carrier protein] + NADP+ <=> 3-Oxohexanoyl-[acp] + NADPH + H+ (R04953, EC 1.1.1.100). Catalysed by 3-oxoacyl-[acyl-carrier protein] reductase: STH1451, STH1990, STH577, STH805, STH968.
7. (3R)-3-Hydroxyhexanoyl-[acyl-carrier protein] <=> trans-Hex-2-enoyl-[acp]. (3R)-3-Hydroxyhexanoyl-[acyl-carrier protein] <=> trans-Hex-2-enoyl-[acp] + H2O (R04954, EC 4.2.1.59). Catalysed by 3-hydroxyacyl-[acyl-carrier-protein] dehydratase: STH117.
8. trans-Hex-2-enoyl-[acp] <=> Hexanoyl-[acp]. Hexanoyl-[acp] + NAD+ <=> trans-Hex-2-enoyl-[acp] + NADH + H+ (R04955, EC 1.3.1.9). Catalysed by enoyl-[acyl-carrier protein] reductase I: STH2927. Alternatively: Hexanoyl-[acp] + NADP+ <=> trans-Hex-2-enoyl-[acp] + NADPH + H+ (R04956, EC 1.3.1.10). Catalysed by enoyl-[acyl-carrier protein] reductase I: STH2927.
9. Hexanoyl-[acp] + Malonyl-[acyl-carrier protein] => 3-Oxooctanoyl-[acp]. Hexanoyl-[acp] + Malonyl-[acyl-carrier protein] <=> 3-Oxooctanoyl-[acp] + CO2 + Acyl-carrier protein (R04957, EC 2.3.1.179). Catalysed by 3-oxoacyl-[acyl-carrier-protein] synthase II: STH960.
10. 3-Oxooctanoyl-[acp] <=> (3R)-3-Hydroxyoctanoyl-[acyl-carrier protein]. (3R)-3-Hydroxyoctanoyl-[acyl-carrier protein] + NADP+ <=> 3-Oxooctanoyl-[acp] + NADPH + H+ (R04536, EC 1.1.1.100). Catalysed by 3-oxoacyl-[acyl-carrier protein] reductase: STH1451, STH1990, STH577, STH805, STH968.
11. (3R)-3-Hydroxyoctanoyl-[acyl-carrier protein] <=> trans-Oct-2-enoyl-[acp]. (3R)-3-Hydroxyoctanoyl-[acyl-carrier protein] <=> trans-Oct-2-enoyl-[acp] + H2O (R04537, EC 4.2.1.59). Catalysed by 3-hydroxyacyl-[acyl-carrier-protein] dehydratase: STH117.
12. trans-Oct-2-enoyl-[acp] <=> Octanoyl-[acp]. Octanoyl-[acp] + NAD+ <=> trans-Oct-2-enoyl-[acp] + NADH + H+ (R04958, EC 1.3.1.9). Catalysed by enoyl-[acyl-carrier protein] reductase I: STH2927. Alternatively: Octanoyl-[acp] + NADP+ <=> trans-Oct-2-enoyl-[acp] + NADPH + H+ (R04959, EC 1.3.1.10). Catalysed by enoyl-[acyl-carrier protein] reductase I: STH2927.
13. Octanoyl-[acp] + Malonyl-[acyl-carrier protein] => 3-Oxodecanoyl-[acp]. Octanoyl-[acp] + Malonyl-[acyl-carrier protein] <=> 3-Oxodecanoyl-[acp] + CO2 + Acyl-carrier protein (R04960, EC 2.3.1.179). Catalysed by 3-oxoacyl-[acyl-carrier-protein] synthase II: STH960.
14. 3-Oxodecanoyl-[acp] <=> (3R)-3-Hydroxydecanoyl-[acyl-carrier protein]. (3R)-3-Hydroxydecanoyl-[acyl-carrier protein] + NADP+ <=> 3-Oxodecanoyl-[acp] + NADPH (R04534, EC 1.1.1.100). Catalysed by 3-oxoacyl-[acyl-carrier protein] reductase: STH1451, STH1990, STH577, STH805, STH968.
15. (3R)-3-Hydroxydecanoyl-[acyl-carrier protein] <=> trans-Dec-2-enoyl-[acp]. (3R)-3-Hydroxydecanoyl-[acyl-carrier protein] <=> trans-Dec-2-enoyl-[acp] + H2O (R04535, EC 4.2.1.59). Catalysed by 3-hydroxyacyl-[acyl-carrier-protein] dehydratase: STH117.
16. trans-Dec-2-enoyl-[acp] <=> Decanoyl-[acp]. Decanoyl-[acp] + NAD+ <=> trans-Dec-2-enoyl-[acp] + NADH + H+ (R04961, EC 1.3.1.9). Catalysed by enoyl-[acyl-carrier protein] reductase I: STH2927. Alternatively: Decanoyl-[acp] + NADP+ <=> trans-Dec-2-enoyl-[acp] + NADPH + H+ (R04962, EC 1.3.1.10). Catalysed by enoyl-[acyl-carrier protein] reductase I: STH2927.
17. Decanoyl-[acp] + Malonyl-[acyl-carrier protein] => 3-Oxododecanoyl-[acp]. Decanoyl-[acp] + Malonyl-[acyl-carrier protein] <=> 3-Oxododecanoyl-[acp] + CO2 + Acyl-carrier protein (R04963, EC 2.3.1.179). Catalysed by 3-oxoacyl-[acyl-carrier-protein] synthase II: STH960.
18. 3-Oxododecanoyl-[acp] <=> (3R)-3-Hydroxydodecanoyl-[acyl-carrier protein]. (3R)-3-Hydroxydodecanoyl-[acyl-carrier protein] + NADP+ <=> 3-Oxododecanoyl-[acp] + NADPH + H+ (R04964, EC 1.1.1.100). Catalysed by 3-oxoacyl-[acyl-carrier protein] reductase: STH1451, STH1990, STH577, STH805, STH968.
19. (3R)-3-Hydroxydodecanoyl-[acyl-carrier protein] <=> trans-Dodec-2-enoyl-[acp]. (3R)-3-Hydroxydodecanoyl-[acyl-carrier protein] <=> trans-Dodec-2-enoyl-[acp] + H2O (R04965, EC 4.2.1.59). Catalysed by 3-hydroxyacyl-[acyl-carrier-protein] dehydratase: STH117.
20. trans-Dodec-2-enoyl-[acp] <=> Dodecanoyl-[acyl-carrier protein]. Dodecanoyl-[acyl-carrier protein] + NAD+ <=> trans-Dodec-2-enoyl-[acp] + NADH + H+ (R04724, EC 1.3.1.9). Catalysed by enoyl-[acyl-carrier protein] reductase I: STH2927. Alternatively: Dodecanoyl-[acyl-carrier protein] + NADP+ <=> trans-Dodec-2-enoyl-[acp] + NADPH + H+ (R04725, EC 1.3.1.10). Catalysed by enoyl-[acyl-carrier protein] reductase I: STH2927.
21. Dodecanoyl-[acyl-carrier protein] + Malonyl-[acyl-carrier protein] => 3-Oxotetradecanoyl-[acp]. Dodecanoyl-[acyl-carrier protein] + Malonyl-[acyl-carrier protein] <=> 3-Oxotetradecanoyl-[acp] + CO2 + Acyl-carrier protein (R04726, EC 2.3.1.179). Catalysed by 3-oxoacyl-[acyl-carrier-protein] synthase II: STH960.
22. 3-Oxotetradecanoyl-[acp] <=> (3R)-3-Hydroxytetradecanoyl-[acyl-carrier protein]. (3R)-3-Hydroxytetradecanoyl-[acyl-carrier protein] + NADP+ <=> 3-Oxotetradecanoyl-[acp] + NADPH + H+ (R04566, EC 1.1.1.100). Catalysed by 3-oxoacyl-[acyl-carrier protein] reductase: STH1451, STH1990, STH577, STH805, STH968.
23. (3R)-3-Hydroxytetradecanoyl-[acyl-carrier protein] <=> trans-Tetradec-2-enoyl-[acp]. (3R)-3-Hydroxytetradecanoyl-[acyl-carrier protein] <=> trans-Tetradec-2-enoyl-[acp] + H2O (R04568, EC 4.2.1.59). Catalysed by 3-hydroxyacyl-[acyl-carrier-protein] dehydratase: STH117.
24. trans-Tetradec-2-enoyl-[acp] <=> Tetradecanoyl-[acp]. Tetradecanoyl-[acp] + NAD+ <=> trans-Tetradec-2-enoyl-[acp] + NADH + H+ (R04966, EC 1.3.1.9). Catalysed by enoyl-[acyl-carrier protein] reductase I: STH2927. Alternatively: Tetradecanoyl-[acp] + NADP+ <=> trans-Tetradec-2-enoyl-[acp] + NADPH + H+ (R04967, EC 1.3.1.10). Catalysed by enoyl-[acyl-carrier protein] reductase I: STH2927.
25. Tetradecanoyl-[acp] + Malonyl-[acyl-carrier protein] => 3-Oxohexadecanoyl-[acp]. Tetradecanoyl-[acp] + Malonyl-[acyl-carrier protein] <=> 3-Oxohexadecanoyl-[acp] + CO2 + Acyl-carrier protein (R04968, EC 2.3.1.179). Catalysed by 3-oxoacyl-[acyl-carrier-protein] synthase II: STH960.
26. 3-Oxohexadecanoyl-[acp] <=> (3R)-3-Hydroxypalmitoyl-[acyl-carrier protein]. (3R)-3-Hydroxypalmitoyl-[acyl-carrier protein] + NADP+ <=> 3-Oxohexadecanoyl-[acp] + NADPH + H+ (R04543, EC 1.1.1.100). Catalysed by 3-oxoacyl-[acyl-carrier protein] reductase: STH1451, STH1990, STH577, STH805, STH968.
27. (3R)-3-Hydroxypalmitoyl-[acyl-carrier protein] <=> trans-Hexadec-2-enoyl-[acp]. (3R)-3-Hydroxypalmitoyl-[acyl-carrier protein] <=> trans-Hexadec-2-enoyl-[acp] + H2O (R04544, EC 4.2.1.59). Catalysed by 3-hydroxyacyl-[acyl-carrier-protein] dehydratase: STH117.
28. trans-Hexadec-2-enoyl-[acp] <=> Hexadecanoyl-[acp]. Hexadecanoyl-[acp] + NAD+ <=> trans-Hexadec-2-enoyl-[acp] + NADH + H+ (R04969, EC 1.3.1.9). Catalysed by enoyl-[acyl-carrier protein] reductase I: STH2927. Alternatively: Hexadecanoyl-[acp] + NADP+ <=> trans-Hexadec-2-enoyl-[acp] + NADPH + H+ (R04970, EC 1.3.1.10). Catalysed by enoyl-[acyl-carrier protein] reductase I: STH2927.

Reaction sequence 2 (genes listed for only part of it):
1. Acetyl-CoA <=> Malonyl-CoA. ATP + Acetyl-CoA + HCO3- <=> ADP + Orthophosphate + Malonyl-CoA (R00742, EC 6.4.1.2). Catalysed by acetyl-CoA carboxylase, biotin carboxylase subunit: STH1191; acetyl-CoA carboxylase biotin carboxyl carrier protein: STH1190, STH1572.
2. Malonyl-CoA => Malonyl-[acyl-carrier protein]. Malonyl-CoA + Acyl-carrier protein <=> CoA + Malonyl-[acyl-carrier protein] (R01626, EC 2.3.1.39). Catalysed by [acyl-carrier-protein] S-malonyltransferase: STH1450.
3. From the substrate of step 1: Acetyl-CoA => Acetyl-[acyl-carrier protein]. Reaction R01624. No gene is listed for this step.
4. Acetyl-[acyl-carrier protein] + Malonyl-[acyl-carrier protein] => Acetoacetyl-[acp]. Reaction R04355 (STH960), as in step 1 of reaction sequence 1.
Alternative to steps 3-4: Acetyl-CoA + Malonyl-[acyl-carrier protein] => Acetoacetyl-[acp]. Acetyl-CoA + Malonyl-[acyl-carrier protein] <=> Acetoacetyl-[acp] + CoA + CO2 (R10707, EC 2.3.1.180). Catalysed by 3-oxoacyl-[acyl-carrier-protein] synthase III: STH1448, STH2191, STH808.

Further reactions:
Hexadecanoic acid => Palmitoyl-CoA. ATP + Hexadecanoic acid + CoA <=> AMP + Palmitoyl-CoA + Diphosphate (R01280, EC 6.2.1.3). Catalysed by long-chain-fatty-acid---CoA ligase: STH3016, STH619, STH704.
Acyl-[acyl-carrier protein] + Malonyl-[acyl-carrier protein] => 3-Oxoacyl-[acyl-carrier protein]. Acyl-[acyl-carrier protein] + Malonyl-[acyl-carrier protein] <=> 3-Oxoacyl-[acyl-carrier protein] + CO2 + Acyl-carrier protein (R02768, EC 2.3.1.179). Catalysed by 3-oxoacyl-[acyl-carrier-protein] synthase II: STH960.
3-Oxoacyl-[acyl-carrier protein] <=> (3R)-3-Hydroxyacyl-[acyl-carrier protein]. (3R)-3-Hydroxyacyl-[acyl-carrier protein] + NADP+ <=> 3-Oxoacyl-[acyl-carrier protein] + NADPH + H+ (R02767, EC 1.1.1.100). Catalysed by 3-oxoacyl-[acyl-carrier protein] reductase: STH1451, STH1990, STH577, STH805, STH968.
(3R)-3-Hydroxyacyl-[acyl-carrier protein] <=> trans-2,3-Dehydroacyl-[acyl-carrier protein]. (3R)-3-Hydroxyacyl-[acyl-carrier protein] <=> trans-2,3-Dehydroacyl-[acyl-carrier protein] + H2O (R10208, EC 4.2.1.59). Catalysed by 3-hydroxyacyl-[acyl-carrier-protein] dehydratase: STH117.
trans-2,3-Dehydroacyl-[acyl-carrier protein] <=> Acyl-[acyl-carrier protein]. Acyl-[acyl-carrier protein] + NAD+ <=> trans-2,3-Dehydroacyl-[acyl-carrier protein] + NADH + H+ (R01403, EC 1.3.1.9). Catalysed by enoyl-[acyl-carrier protein] reductase I: STH2927.
trans-2,3-Dehydroacyl-[acyl-carrier protein] <=> Acyl-[acyl-carrier protein]. Acyl-[acyl-carrier protein] + NADP+ <=> trans-2,3-Dehydroacyl-[acyl-carrier protein] + NADPH + H+ (R01404, EC 1.3.1.10). Catalysed by enoyl-[acyl-carrier protein] reductase I: STH2927.
Hexadecanoyl-[acp] + Malonyl-[acyl-carrier protein] => 3-Oxostearoyl-[acp]. Hexadecanoyl-[acp] + Malonyl-[acyl-carrier protein] <=> 3-Oxostearoyl-[acp] + Acyl-carrier protein + CO2 (R07762, EC 2.3.1.179). Catalysed by 3-oxoacyl-[acyl-carrier-protein] synthase II: STH960.
3-Oxostearoyl-[acp] <=> (3R)-3-Hydroxyoctadecanoyl-[acyl-carrier protein]. 3-Oxostearoyl-[acp] + NADPH + H+ <=> (3R)-3-Hydroxyoctadecanoyl-[acyl-carrier protein] + NADP+ (R07763, EC 1.1.1.100). Catalysed by 3-oxoacyl-[acyl-carrier protein] reductase: STH1451, STH1990, STH577, STH805, STH968.
(3R)-3-Hydroxyoctadecanoyl-[acyl-carrier protein] <=> (2E)-Octadecenoyl-[acp]. (3R)-3-Hydroxyoctadecanoyl-[acyl-carrier protein] <=> (2E)-Octadecenoyl-[acp] + H2O (R07764, EC 2.3.1.-, 4.2.1.-). Catalysed by 3-hydroxyacyl-[acyl-carrier-protein] dehydratase: STH117.
(2E)-Octadecenoyl-[acp] <=> Octadecanoyl-[acyl-carrier protein]. (2E)-Octadecenoyl-[acp] + NADH + H+ <=> Octadecanoyl-[acyl-carrier protein] + NAD+ (R07765, EC 1.3.1.9). Catalysed by enoyl-[acyl-carrier protein] reductase I: STH2927.
Long-chain fatty acid => Long-chain acyl-CoA. ATP + Long-chain fatty acid + CoA <=> AMP + Diphosphate + Long-chain acyl-CoA (R00390, EC 6.2.1.3). Catalysed by long-chain-fatty-acid---CoA ligase: STH3016, STH619, STH704.

Other genes on the map:
STH1452: acyl carrier protein [K02078]

The pathway described above: Fatty acid biosynthesis - Symbiobacterium thermophilum
KEGG pathway sth00061
Class: Metabolism > Lipid metabolism

Modules complete in this genome:
beta-Oxidation, acyl-CoA synthesis (M00086)
Fatty acid biosynthesis, elongation (M00083)
